One subsystem of Gut microbiome atlas model msp_1288, a genome-scale metabolic model of unclassified Clostridiales 2 (metagenomic species pangenome msp_1288): 4 reactions.
The model file names no subsystems; reactions are grouped by the subsystem or pathway that their identifiers have in BiGG, VMH, KEGG or MetaCyc, so a group may be only a fragment of its pathway.

1. Indole-3-acetaldehyde:NAD+ oxidoreductase, EC 1.2.1.3
   H2O + NAD + Indoleacetaldehyde -> NADH + 2 H+ + Indoleacetate  (cytosol)

2. 3-Indoleacetonitrile aminohydrolase, EC 3.5.5.1
   2 H2O + 3-Indoleacetonitrile <-> NH3 + Indoleacetate  (cytosol)

3. Indole-3-acetamide amidohydrolase, EC 3.5.1.4
   H2O + Indole-3-acetamide -> NH3 + Indoleacetate  (cytosol)

4. 5-Hydroxyindoleacetaldehyde:NAD+ oxidoreductase, EC 1.2.1.3
   H2O + NAD + 5-Hydroxyindoleacetaldehyde -> NADH + 2 H+ + 5-Hydroxyindoleacetate  (cytosol)

Subsystem: Tryptophan metabolism